Organism: Novosphingobium subterraneum. Proteins placed by automatic annotation (unreviewed entries).

Member: UDP-N-acetylglucosamine diphosphorylase (EC 2.7.7.23); glucosamine-1-phosphate N-acetyltransferase (EC 2.3.1.157). Genes: glmU (NJ75_04314, A0A0B8Z7R1)
  N-acetyl-alpha-D-glucosamine 1-phosphate + UTP + H(+) = UDP-N-acetyl-alpha-D-glucosamine + diphosphate [RHEA:13509]
  alpha-D-glucosamine 1-phosphate + acetyl-CoA = N-acetyl-alpha-D-glucosamine 1-phosphate + CoA + H(+) [RHEA:13725]

Pathway: LPS lipid A biosynthesis (bacterial outer membrane biogenesis) in Novosphingobium subterraneum.
